# Glycerophospholipid metabolism - Xanthomonas prunicola
KEGG pathway xpr00564
Organism: Xanthomonas prunicola (Prokaryotes > Bacteria > other Gammaproteobacteria > Xanthomonas)
Derived from the reference map by orthology, which does not show that the pathway is active here.
Class: Metabolism > Lipid metabolism

Phosphatidylethanolamine (PE) biosynthesis, PA => PS => PE (module M00093, complete in this genome):
1. Phosphatidate => CDP-diacylglycerol. CTP + Phosphatidate <=> Diphosphate + CDP-diacylglycerol (R01799, EC 2.7.7.41). Catalysed by phosphatidate cytidylyltransferase: MUG10_02625.
2. CDP-diacylglycerol => Phosphatidylserine. CDP-diacylglycerol + L-Serine <=> CMP + Phosphatidylserine (R01800, EC 2.7.8.8). Catalysed by CDP-diacylglycerol---serine O-phosphatidyltransferase: pssA (MUG10_14095), MUG10_20305.
3. Phosphatidylserine => Phosphatidylethanolamine. Phosphatidylserine <=> Phosphatidylethanolamine + CO2 (R02055, EC 4.1.1.65). Catalysed by phosphatidylserine decarboxylase: asd (MUG10_18235).

Further reactions:
1,2-Diacyl-sn-glycerol => Phosphatidate. ATP + 1,2-Diacyl-sn-glycerol <=> ADP + Phosphatidate (R02240, EC 2.7.1.107). Catalysed by diacylglycerol kinase (ATP): MUG10_05805.
Phosphatidylcholine => Choline phosphate + 1,2-Diacyl-sn-glycerol. Phosphatidylcholine + H2O <=> 1,2-Diacyl-sn-glycerol + Choline phosphate (R01312, EC 3.1.4.3). Catalysed by phospholipase C: MUG10_16055, MUG10_04945.
Phosphatidylcholine => 1-Acyl-sn-glycero-3-phosphocholine. Phosphatidylcholine + H2O <=> 1-Acyl-sn-glycero-3-phosphocholine + Fatty acid (R01315, EC 3.1.1.4). Catalysed by phospholipase A1/A2: MUG10_02350.
Phosphatidylcholine => 2-Acyl-sn-glycero-3-phosphocholine. Phosphatidylcholine + H2O <=> 2-Acyl-sn-glycero-3-phosphocholine + Fatty acid (R01316, EC 3.1.1.32). Catalysed by phospholipase A1/A2: MUG10_02350.
sn-Glycero-3-phosphocholine => sn-Glycerol 3-phosphate + Choline. sn-Glycero-3-phosphocholine + H2O <=> Choline + sn-Glycerol 3-phosphate (R01030, EC 3.1.4.46). Catalysed by glycerophosphoryl diester phosphodiesterase: MUG10_10450, MUG10_04130.
sn-Glycerol 3-phosphate <=> Glycerone phosphate. sn-Glycerol 3-phosphate + NAD+ <=> Glycerone phosphate + NADH + H+ (R00842, EC 1.1.1.94). Catalysed by glycerol-3-phosphate dehydrogenase (NAD(P)+): MUG10_09210.
1-Acyl-sn-glycerol 3-phosphate => Phosphatidate. Phosphatidate + CoA <=> 1-Acyl-sn-glycerol 3-phosphate + Acyl-CoA (R02241, EC 2.3.1.51). Catalysed by 1-acyl-sn-glycerol-3-phosphate acyltransferase: MUG10_11620.
sn-Glycerol 3-phosphate <=> Glycerone phosphate. sn-Glycerol 3-phosphate + NADP+ <=> Glycerone phosphate + NADPH + H+ (R00844, EC 1.1.1.94). Catalysed by glycerol-3-phosphate dehydrogenase (NAD(P)+): MUG10_09210.
sn-Glycerol 3-phosphate <=> Glycerone phosphate. sn-Glycerol 3-phosphate + FAD <=> Glycerone phosphate + FADH2 (R00848, EC 1.1.5.3). Catalysed by glycerol-3-phosphate dehydrogenase: glpD (MUG10_08480).
Phosphatidylserine => 2-Acyl-sn-glycero-3-phosphoserine. Phosphatidylserine + H2O <=> 2-Acyl-sn-glycero-3-phosphoserine + Fatty acid (R04034, EC 3.1.1.32). Catalysed by phospholipase A1/A2: MUG10_02350.
Phosphatidylethanolamine => Ethanolamine phosphate + 1,2-Diacyl-sn-glycerol. Phosphatidylethanolamine + H2O <=> 1,2-Diacyl-sn-glycerol + Ethanolamine phosphate (R02052, EC 3.1.4.3). Catalysed by phospholipase C: MUG10_16055, MUG10_04945.
Ethanolamine <=> Acetaldehyde. Ethanolamine <=> Acetaldehyde + Ammonia (R00749, EC 4.3.1.7). Catalysed by ethanolamine ammonia-lyase large subunit: MUG10_19730.
Phosphatidylethanolamine => 1-Acyl-sn-glycero-3-phosphoethanolamine. Phosphatidylethanolamine + H2O <=> 1-Acyl-sn-glycero-3-phosphoethanolamine + Fatty acid (R02053, EC 3.1.1.4). Catalysed by phospholipase A1/A2: MUG10_02350.
sn-Glycero-3-phosphoethanolamine => Ethanolamine + sn-Glycerol 3-phosphate. sn-Glycero-3-phosphoethanolamine + H2O <=> Ethanolamine + sn-Glycerol 3-phosphate (R01470, EC 3.1.4.46). Catalysed by glycerophosphoryl diester phosphodiesterase: MUG10_10450, MUG10_04130.
Phosphatidylethanolamine => 2-Acyl-sn-glycero-3-phosphoethanolamine. Phosphatidylethanolamine + H2O <=> 2-Acyl-sn-glycero-3-phosphoethanolamine + Fatty acid (R02054, EC 3.1.1.32). Catalysed by phospholipase A1/A2: MUG10_02350.
CDP-diacylglycerol => Phosphatidylglycerophosphate. CDP-diacylglycerol + sn-Glycerol 3-phosphate <=> CMP + Phosphatidylglycerophosphate (R01801, EC 2.7.8.5). Catalysed by CDP-diacylglycerol---glycerol-3-phosphate 3-phosphatidyltransferase: pgsA (MUG10_20555).
Phosphatidylglycerophosphate => Phosphatidylglycerol. Phosphatidylglycerophosphate + H2O <=> Phosphatidylglycerol + Orthophosphate (R02029, EC 3.1.3.27). Catalysed by phosphatidylglycerophosphatase C: MUG10_07855.
Phosphatidylglycerol => 1,2-Diacyl-sn-glycerol + 1,2-Diacyl-sn-glycerol. Phosphatidylglycerol + H2O <=> 1,2-Diacyl-sn-glycerol + sn-Glycerol 3-phosphate (R02027, EC 3.1.4.3). Catalysed by phospholipase C: MUG10_16055, MUG10_04945.
Phosphatidylglycerol => Cardiolipin. 2 Phosphatidylglycerol <=> Cardiolipin + Glycerol (R07390, EC 2.7.8.-). Catalysed by cardiolipin synthase A/B: cls (MUG10_10340), MUG10_10700, cls (MUG10_11460).
Phosphatidylglycerol => Cardiolipin. Phosphatidylglycerol + Phosphatidylethanolamine <=> Cardiolipin + Ethanolamine (R11062, EC 2.7.8.-). Catalysed by cardiolipin synthase C: MUG10_17510.

Modules complete in this genome:
Phosphatidylethanolamine (PE) biosynthesis, PA => PS => PE (M00093)
